L-arginine biosynthesis in Winkia neuii BV029A5

Class: Amino-acid biosynthesis. Proteins placed by automatic annotation (unreviewed entries).

Sub-pathway: carbamoyl phosphate from bicarbonate
Step 1 of 1: carbamoyl-phosphate synthase (glutamine-hydrolyzing) (EC 6.3.5.5). Genes: carA (HMPREF9240_00339, K0ZK02)
  hydrogencarbonate + L-glutamine + 2 ATP + H2O = carbamoyl phosphate + L-glutamate + 2 ADP + phosphate + 2 H(+) [RHEA:18633]
  L-glutamine + H2O = L-glutamate + NH4(+) [RHEA:15889]
Step 1 of 1: carbamoyl-phosphate synthase (glutamine-hydrolyzing) (EC 6.3.5.5); carbamoyl-phosphate synthase (ammonia) (EC 6.3.4.16). Genes: carB (HMPREF9240_00340, K0YWP4)
  hydrogencarbonate + L-glutamine + 2 ATP + H2O = carbamoyl phosphate + L-glutamate + 2 ADP + phosphate + 2 H(+) [RHEA:18633]
  hydrogencarbonate + NH4(+) + 2 ATP = carbamoyl phosphate + 2 ADP + phosphate + 2 H(+) [RHEA:18029]

Sub-pathway: L-arginine from L-ornithine and carbamoyl phosphate
Step 2 of 3: argininosuccinate synthase (EC 6.3.4.5). Genes: argG (HMPREF9240_00894, K0ZIM9)
  L-citrulline + L-aspartate + ATP = 2-(N(omega)-L-arginino)succinate + AMP + diphosphate + H(+) [RHEA:10932]
Step 3 of 3: argininosuccinate lyase (EC 4.3.2.1). Genes: argH (HMPREF9240_00895, K0YVD8)
  2-(N(omega)-L-arginino)succinate = fumarate + L-arginine [RHEA:24020]

Not placed at a step:
Other members. Genes: argR (HMPREF9240_00893, K0Z5Z9)
